Organism: Aquicella siphonis SGT-108, genome GCF_902459485.1 (Gammaproteobacteria); 7 of 7 orthologous groups of one pathway present.

- DotC, Type IVB secretion/DNA transfer system protein DotC/TraI (COG6034): AQULUS_RS01895 (WP_148338098.1, 274 aa)
- DotD, Type IVB secretion/DNA transfer system protein DotD (COG6035): AQULUS_RS01900 (WP_172622696.1, 156 aa)
- DotE, Type IVB secretion/DNA transfer system protein DotE/IcmC (COG6036): AQULUS_RS09880 (WP_148339986.1, 126 aa), AQULUS_RS09885 (WP_148339987.1, 212 aa)
- DotF, Type IVB secretion/DNA transfer system protein DotF/IcmG (COG6037): AQULUS_RS09890 (WP_148339988.1, 404 aa)
- DotG, Type IVB secretion/DNA transfer system protein DotG/IcmE, contains pentapeptide repeats (COG1357): AQULUS_RS02760 (WP_148338389.1, 194 aa), AQULUS_RS03830 (WP_148338784.1, 161 aa), AQULUS_RS05245 (WP_148339042.1, 1068 aa)
- DotH, Type IVB secretion/DNA transfer system protein DotH/IcmK, contains pentapeptide repeats (COG6038): AQULUS_RS09900 (WP_172622817.1, 365 aa)
- DotN, Type IVB secretion/DNA transfer system protein DotN/IcmJ (COG6039): AQULUS_RS09875 (WP_148339985.1, 210 aa)

Pathway or system: Type IVB secretion/DNA transfer system.
